MapMan bin: Coenzyme metabolism > chlorophyll metabolism > chlorophyll biosynthesis > magnesium-chelatase complex > accessory component GUN4
Species: Panicum hallii
Database: MapMan bin assignment (PLAZA 5.0)
Identifier: 7.13.1.1.4
Parent bin: Coenzyme metabolism > chlorophyll metabolism > chlorophyll biosynthesis > magnesium-chelatase complex

Genes assigned to this bin (1):
- Pahal.8G101300
